Organism: Ananas comosus
Source: MapMan bin assignment (PLAZA 5.0)

Component (4):
Aco007520 Aco007521 Aco014035 LOC109726278

Component DPa/b (4):
Aco010397, Aco028935, LOC109714558, LOC109722640

MapMan bin: Cell cycle organisation > cell cycle control > regulation > MuvB/DREAM regulatory complexes > E2F-DP dimer
Identifier: 13.1.2.1.4
Parent bin: Cell cycle organisation > cell cycle control > regulation > MuvB/DREAM regulatory complexes
Child terms with annotated genes: Cell cycle organisation > cell cycle control > regulation > MuvB/DREAM regulatory complexes > E2F-DP dimer > component E2F (4); Cell cycle organisation > cell cycle control > regulation > MuvB/DREAM regulatory complexes > E2F-DP dimer > component DPa/b (4)
